# OGLUM02G07920 targets

Organism: Oryza glumaepatula
Source: PlantRegMap
Method: promoter scan with the factor's binding motif, no further support

Genes with the motif in their promoter (1812):
EPlOGLuG00000000023, EPlOGLuG00000000043, EPlOGLuG00000000044, EPlOGLuG00000000053, EPlOGLuG00000000058, EPlOGLuG00000000112, EPlOGLuG00000000113, EPlOGLuG00000000114, EPlOGLuG00000000236, EPlOGLuG00000000239, EPlOGLuG00000000240, EPlOGLuG00000000257, EPlOGLuG00000000263, EPlOGLuG00000000318, EPlOGLuG00000000336, EPlOGLuG00000000344, EPlOGLuG00000000427, EPlOGLuG00000000765, EPlOGLuG00000000845, EPlOGLuG00000001102, EPlOGLuG00000001121, EPlOGLuG00000001123, EPlOGLuG00000001124, EPlOGLuG00000001125, EPlOGLuG00000001128,
EPlOGLuG00000001130, EPlOGLuG00000001132, EPlOGLuG00000001134, EPlOGLuG00000001137, EPlOGLuG00000001139, EPlOGLuG00000001140, EPlOGLuG00000001141, EPlOGLuG00000001142, EPlOGLuG00000001143, EPlOGLuG00000001145, EPlOGLuG00000001146, EPlOGLuG00000001147, EPlOGLuG00000001151, EPlOGLuG00000001152, EPlOGLuG00000001153, EPlOGLuG00000001154, EPlOGLuG00000001157, EPlOGLuG00000001159, EPlOGLuG00000001160, EPlOGLuG00000001161, EPlOGLuG00000001162, EPlOGLuG00000001163, EPlOGLuG00000001164, EPlOGLuG00000001165, EPlOGLuG00000001167,
EPlOGLuG00000001168, EPlOGLuG00000001169, EPlOGLuG00000001171, EPlOGLuG00000001172, EPlOGLuG00000001173, EPlOGLuG00000001174, EPlOGLuG00000001175, EPlOGLuG00000001176, EPlOGLuG00000001178, EPlOGLuG00000001179, EPlOGLuG00000001180, EPlOGLuG00000001181, EPlOGLuG00000001182, EPlOGLuG00000001184, EPlOGLuG00000001187, EPlOGLuG00000001189, EPlOGLuG00000001190, EPlOGLuG00000001191, EPlOGLuG00000001193, EPlOGLuG00000001194, EPlOGLuG00000001197, EPlOGLuG00000001198, EPlOGLuG00000001200, EPlOGLuG00000001205, EPlOGLuG00000001207,
EPlOGLuG00000001208, EPlOGLuG00000001213, EPlOGLuG00000001216, EPlOGLuG00000001218, EPlOGLuG00000001219, EPlOGLuG00000001220, EPlOGLuG00000001223, EPlOGLuG00000001224, EPlOGLuG00000001226, EPlOGLuG00000001227, EPlOGLuG00000001228, EPlOGLuG00000001229, EPlOGLuG00000001230, EPlOGLuG00000001231, EPlOGLuG00000001232, EPlOGLuG00000001235, EPlOGLuG00000001237, EPlOGLuG00000001238, EPlOGLuG00000001239, EPlOGLuG00000001240, EPlOGLuG00000001241, EPlOGLuG00000001242, EPlOGLuG00000001245, EPlOGLuG00000001246, EPlOGLuG00000001248,
EPlOGLuG00000001249, EPlOGLuG00000001250, EPlOGLuG00000001251, EPlOGLuG00000001252, EPlOGLuG00000001253, EPlOGLuG00000001254, EPlOGLuG00000001257, EPlOGLuG00000001259, EPlOGLuG00000001265, EPlOGLuG00000001267, EPlOGLuG00000001268, EPlOGLuG00000001269, EPlOGLuG00000001270, EPlOGLuG00000001271, EPlOGLuG00000001272, EPlOGLuG00000001273, EPlOGLuG00000001276, EPlOGLuG00000001278, EPlOGLuG00000001279, EPlOGLuG00000001282, EPlOGLuG00000001283, EPlOGLuG00000001287, EPlOGLuG00000001290, EPlOGLuG00000001294, EPlOGLuG00000001295,
EPlOGLuG00000001296, EPlOGLuG00000001298, EPlOGLuG00000001300, EPlOGLuG00000001301, EPlOGLuG00000001302, EPlOGLuG00000001303, EPlOGLuG00000001304, EPlOGLuG00000001306, EPlOGLuG00000001307, EPlOGLuG00000001308, EPlOGLuG00000001311, EPlOGLuG00000001314, EPlOGLuG00000001317, EPlOGLuG00000001318, EPlOGLuG00000001996, EPlOGLuG00000002039, EPlOGLuG00000002136, EPlOGLuG00000002187, EPlOGLuG00000002188, EPlOGLuG00000002190, EPlOGLuG00000002195, EPlOGLuG00000002196, EPlOGLuG00000002197, EPlOGLuG00000002199, EPlOGLuG00000002201,
EPlOGLuG00000002207, EPlOGLuG00000002208, EPlOGLuG00000002211, EPlOGLuG00000002212, EPlOGLuG00000002213, EPlOGLuG00000002217, EPlOGLuG00000002218, EPlOGLuG00000002220, EPlOGLuG00000002229, EPlOGLuG00000002230, EPlOGLuG00000002235, EPlOGLuG00000002238, EPlOGLuG00000002239, EPlOGLuG00000002240, EPlOGLuG00000002241, EPlOGLuG00000002245, EPlOGLuG00000002246, EPlOGLuG00000002247, EPlOGLuG00000002249, EPlOGLuG00000002253, EPlOGLuG00000002258, EPlOGLuG00000002260, EPlOGLuG00000002265, EPlOGLuG00000002267, EPlOGLuG00000002273,
EPlOGLuG00000002278, EPlOGLuG00000002282, EPlOGLuG00000002291, EPlOGLuG00000002293, EPlOGLuG00000002295, EPlOGLuG00000002296, EPlOGLuG00000002298, EPlOGLuG00000002301, EPlOGLuG00000002302, EPlOGLuG00000002304, EPlOGLuG00000002305, EPlOGLuG00000002306, EPlOGLuG00000002309, EPlOGLuG00000002312, EPlOGLuG00000002315, EPlOGLuG00000002318, EPlOGLuG00000002321, EPlOGLuG00000002322, EPlOGLuG00000002323, EPlOGLuG00000002328, EPlOGLuG00000002330, EPlOGLuG00000002331, EPlOGLuG00000002335, EPlOGLuG00000002336, EPlOGLuG00000002337,
EPlOGLuG00000002339, EPlOGLuG00000002340, EPlOGLuG00000002341, EPlOGLuG00000002342, EPlOGLuG00000002343, EPlOGLuG00000002345, EPlOGLuG00000002353, EPlOGLuG00000002355, EPlOGLuG00000002356, EPlOGLuG00000002357, EPlOGLuG00000002358, EPlOGLuG00000002361, EPlOGLuG00000002364, EPlOGLuG00000002365, EPlOGLuG00000002366, EPlOGLuG00000002369, EPlOGLuG00000002370, EPlOGLuG00000002373, EPlOGLuG00000002374, EPlOGLuG00000002375, EPlOGLuG00000002376, EPlOGLuG00000002380, EPlOGLuG00000002381, EPlOGLuG00000002385, EPlOGLuG00000002386,
EPlOGLuG00000002388, EPlOGLuG00000002389, EPlOGLuG00000002391, EPlOGLuG00000002392, EPlOGLuG00000002394, EPlOGLuG00000002395, EPlOGLuG00000002399, EPlOGLuG00000002400, EPlOGLuG00000002401, EPlOGLuG00000002406, EPlOGLuG00000002407, EPlOGLuG00000002410, EPlOGLuG00000002411, EPlOGLuG00000002412, EPlOGLuG00000002416, EPlOGLuG00000002417, EPlOGLuG00000002419, EPlOGLuG00000002420, EPlOGLuG00000002421, EPlOGLuG00000002423, EPlOGLuG00000002424, EPlOGLuG00000002425, EPlOGLuG00000002428, EPlOGLuG00000002429, EPlOGLuG00000002431,
EPlOGLuG00000002435, EPlOGLuG00000002437, EPlOGLuG00000002439, EPlOGLuG00000002440, EPlOGLuG00000002442, EPlOGLuG00000002444, EPlOGLuG00000002445, EPlOGLuG00000002448, EPlOGLuG00000002450, EPlOGLuG00000002451, EPlOGLuG00000002453, EPlOGLuG00000002455, EPlOGLuG00000002459, EPlOGLuG00000002462, EPlOGLuG00000002466, EPlOGLuG00000002467, EPlOGLuG00000002511, EPlOGLuG00000002681, EPlOGLuG00000002714, EPlOGLuG00000002758, EPlOGLuG00000002880, EPlOGLuG00000002883, EPlOGLuG00000002889, EPlOGLuG00000002890, EPlOGLuG00000002900,
EPlOGLuG00000002901, EPlOGLuG00000002963, EPlOGLuG00000002996, EPlOGLuG00000003247, EPlOGLuG00000003248, EPlOGLuG00000003307, EPlOGLuG00000003368, EPlOGLuG00000003389, EPlOGLuG00000003517, OGLUM01G00900, OGLUM01G01930, OGLUM01G02050, OGLUM01G02130, OGLUM01G02410, OGLUM01G02930, OGLUM01G03220, OGLUM01G03240, OGLUM01G03380, OGLUM01G03460, OGLUM01G03600, OGLUM01G03650, OGLUM01G03710, OGLUM01G03740, OGLUM01G03780, OGLUM01G03940,
OGLUM01G04170, OGLUM01G04800, OGLUM01G04930, OGLUM01G05200, OGLUM01G05330, OGLUM01G06150, OGLUM01G06200, OGLUM01G06470, OGLUM01G06590, OGLUM01G06610, OGLUM01G07130, OGLUM01G07270, OGLUM01G07300, OGLUM01G07330, OGLUM01G07350, OGLUM01G07520, OGLUM01G07610, OGLUM01G08310, OGLUM01G08330, OGLUM01G08590, OGLUM01G08910, OGLUM01G09190, OGLUM01G09500, OGLUM01G09700, OGLUM01G09860,
OGLUM01G10170, OGLUM01G10250, OGLUM01G10260, OGLUM01G10380, OGLUM01G10530, OGLUM01G10580, OGLUM01G11030, OGLUM01G11310, OGLUM01G11380, OGLUM01G11420, OGLUM01G11440, OGLUM01G11540, OGLUM01G11740, OGLUM01G11920, OGLUM01G12210, OGLUM01G13350, OGLUM01G13360, OGLUM01G13460, OGLUM01G13660, OGLUM01G13760, OGLUM01G14260, OGLUM01G14780, OGLUM01G14800, OGLUM01G14900, OGLUM01G15160,
OGLUM01G15220, OGLUM01G15530, OGLUM01G15600, OGLUM01G15610, OGLUM01G15650, OGLUM01G15660, OGLUM01G15720, OGLUM01G15750, OGLUM01G15910, OGLUM01G16180, OGLUM01G16850, OGLUM01G17220, OGLUM01G17490, OGLUM01G18150, OGLUM01G18330, OGLUM01G18490, OGLUM01G18550, OGLUM01G18630, OGLUM01G18900, OGLUM01G18920, OGLUM01G19040, OGLUM01G19710, OGLUM01G19990, OGLUM01G20730, OGLUM01G20840,
OGLUM01G21350, OGLUM01G21710, OGLUM01G21820, OGLUM01G22110, OGLUM01G22290, OGLUM01G22330, OGLUM01G22340, OGLUM01G22430, OGLUM01G22570, OGLUM01G22690, OGLUM01G22700, OGLUM01G22710, OGLUM01G22720, OGLUM01G23000, OGLUM01G23300, OGLUM01G23420, OGLUM01G23570, OGLUM01G23790, OGLUM01G23880, OGLUM01G24150, OGLUM01G24260, OGLUM01G24270, OGLUM01G24750, OGLUM01G25050, OGLUM01G25160,
OGLUM01G25300, OGLUM01G25380, OGLUM01G25450, OGLUM01G25660, OGLUM01G25770, OGLUM01G25850, OGLUM01G26500, OGLUM01G26560, OGLUM01G26750, OGLUM01G27840, OGLUM01G28280, OGLUM01G28300, OGLUM01G28960, OGLUM01G29060, OGLUM01G29350, OGLUM01G29440, OGLUM01G29710, OGLUM01G30380, OGLUM01G31040, OGLUM01G31290, OGLUM01G31370, OGLUM01G31540, OGLUM01G32040, OGLUM01G32450, OGLUM01G32840,
OGLUM01G33110, OGLUM01G33220, OGLUM01G33240, OGLUM01G34050, OGLUM01G34070, OGLUM01G34090, OGLUM01G34320, OGLUM01G34690, OGLUM01G34860, OGLUM01G35600, OGLUM01G35700, OGLUM01G35880, OGLUM01G36010, OGLUM01G36540, OGLUM01G37220, OGLUM01G37740, OGLUM01G37800, OGLUM01G38030, OGLUM01G38100, OGLUM01G38500, OGLUM01G38580, OGLUM01G38690, OGLUM01G39450, OGLUM01G39500, OGLUM01G39600,
OGLUM01G39980, OGLUM01G40260, OGLUM01G40280, OGLUM01G40720, OGLUM01G40950, OGLUM01G41090, OGLUM01G41380, OGLUM01G41550, OGLUM01G41560, OGLUM01G42240, OGLUM01G42280, OGLUM01G42440, OGLUM01G42700, OGLUM01G42910, OGLUM01G43410, OGLUM01G43600, OGLUM01G43670, OGLUM01G44000, OGLUM01G44520, OGLUM01G44600, OGLUM01G44830, OGLUM01G44860, OGLUM01G45160, OGLUM01G45410, OGLUM01G45550,
OGLUM01G45640, OGLUM01G45700, OGLUM01G46090, OGLUM01G46100, OGLUM01G46140, OGLUM01G46650, OGLUM01G46680, OGLUM01G47190, OGLUM01G47200, OGLUM01G47210, OGLUM01G47370, OGLUM01G47510, OGLUM01G47660, OGLUM01G47670, OGLUM01G48350, OGLUM01G48750, OGLUM01G49270, OGLUM01G49390, OGLUM01G49400, OGLUM01G49860, OGLUM01G50050, OGLUM01G50060, OGLUM02G00610, OGLUM02G00740, OGLUM02G01110,
OGLUM02G01520, OGLUM02G01800, OGLUM02G01910, OGLUM02G02270, OGLUM02G02460, OGLUM02G02630, OGLUM02G02640, OGLUM02G02740, OGLUM02G02760, OGLUM02G02990, OGLUM02G03610, OGLUM02G04560, OGLUM02G05120, OGLUM02G05210, OGLUM02G05450, OGLUM02G05730, OGLUM02G05840, OGLUM02G06100, OGLUM02G06840, OGLUM02G07170, OGLUM02G07250, OGLUM02G07360, OGLUM02G07490, OGLUM02G07730, OGLUM02G07840,
OGLUM02G07890, OGLUM02G08070, OGLUM02G08130, OGLUM02G08830, OGLUM02G09040, OGLUM02G09220, OGLUM02G09970, OGLUM02G09980, OGLUM02G10310, OGLUM02G10320, OGLUM02G10430, OGLUM02G10950, OGLUM02G10960, OGLUM02G10990, OGLUM02G11100, OGLUM02G11640, OGLUM02G11860, OGLUM02G12400, OGLUM02G13630, OGLUM02G13890, OGLUM02G14310, OGLUM02G14320, OGLUM02G14810, OGLUM02G14860, OGLUM02G14880,
OGLUM02G14980, OGLUM02G15240, OGLUM02G15820, OGLUM02G15880, OGLUM02G16420, OGLUM02G16480, OGLUM02G16540, OGLUM02G16660, OGLUM02G16860, OGLUM02G16890, OGLUM02G16900, OGLUM02G16940, OGLUM02G17000, OGLUM02G17050, OGLUM02G17210, OGLUM02G17260, OGLUM02G17300, OGLUM02G17500, OGLUM02G17590, OGLUM02G17830, OGLUM02G17980, OGLUM02G18440, OGLUM02G18460, OGLUM02G18850, OGLUM02G18950,
OGLUM02G19200, OGLUM02G19300, OGLUM02G19310, OGLUM02G19320, OGLUM02G19480, OGLUM02G19840, OGLUM02G19970, OGLUM02G20060, OGLUM02G20150, OGLUM02G20220, OGLUM02G20260, OGLUM02G20300, OGLUM02G20480, OGLUM02G20590, OGLUM02G20620, OGLUM02G20670, OGLUM02G20680, OGLUM02G20730, OGLUM02G21230, OGLUM02G21480, OGLUM02G21790, OGLUM02G21970, OGLUM02G21990, OGLUM02G22160, OGLUM02G22190,
OGLUM02G22850, OGLUM02G22920, OGLUM02G23180, OGLUM02G23460, OGLUM02G24240, OGLUM02G24390, OGLUM02G24540, OGLUM02G24620, OGLUM02G24920, OGLUM02G25320, OGLUM02G25380, OGLUM02G25560, OGLUM02G25930, OGLUM02G26080, OGLUM02G26100, OGLUM02G26550, OGLUM02G26560, OGLUM02G26760, OGLUM02G26790, OGLUM02G27400, OGLUM02G27490, OGLUM02G27500, OGLUM02G27580, OGLUM02G27760, OGLUM02G27830,
OGLUM02G27870, OGLUM02G28450, OGLUM02G28630, OGLUM02G28740, OGLUM02G28750, OGLUM02G28780, OGLUM02G28800, OGLUM02G29040, OGLUM02G29080, OGLUM02G29280, OGLUM02G29390, OGLUM02G29550, OGLUM02G29570, OGLUM02G29580, OGLUM02G29840, OGLUM02G30110, OGLUM02G30140, OGLUM02G30440, OGLUM02G30790, OGLUM02G30960, OGLUM02G31110, OGLUM02G31650, OGLUM02G31890, OGLUM02G32110, OGLUM02G32140,
OGLUM02G32690, OGLUM02G32920, OGLUM02G33090, OGLUM02G33520, OGLUM02G34990, OGLUM02G35020, OGLUM02G35760, OGLUM02G35850, OGLUM02G35890, OGLUM02G36200, OGLUM02G36580, OGLUM02G36770, OGLUM02G37550, OGLUM02G37840, OGLUM02G37890, OGLUM02G37930, OGLUM02G38100, OGLUM02G38120, OGLUM02G38160, OGLUM02G38400, OGLUM02G38760, OGLUM02G39040, OGLUM02G39150, OGLUM02G39320, OGLUM02G39560,
OGLUM03G00050, OGLUM03G00700, OGLUM03G01470, OGLUM03G01520, OGLUM03G01530, OGLUM03G01610, OGLUM03G01620, OGLUM03G02080, OGLUM03G02640, OGLUM03G02650, OGLUM03G03160, OGLUM03G04050, OGLUM03G04200, OGLUM03G04210, OGLUM03G04430, OGLUM03G04620, OGLUM03G04890, OGLUM03G05270, OGLUM03G05460, OGLUM03G05550, OGLUM03G05960, OGLUM03G06250, OGLUM03G06360, OGLUM03G06370, OGLUM03G06530,
OGLUM03G07390, OGLUM03G07480, OGLUM03G07600, OGLUM03G07630, OGLUM03G08580, OGLUM03G08810, OGLUM03G09110, OGLUM03G09520, OGLUM03G09980, OGLUM03G10120, OGLUM03G10850, OGLUM03G10870, OGLUM03G10910, OGLUM03G10930, OGLUM03G10940, OGLUM03G10970, OGLUM03G11000, OGLUM03G11540, OGLUM03G11730, OGLUM03G12230, OGLUM03G12330, OGLUM03G12650, OGLUM03G12910, OGLUM03G13460, OGLUM03G13690,
OGLUM03G14080, OGLUM03G14420, OGLUM03G14460, OGLUM03G14920, OGLUM03G15170, OGLUM03G15180, OGLUM03G15310, OGLUM03G15490, OGLUM03G15510, OGLUM03G16070, OGLUM03G16310, OGLUM03G16390, OGLUM03G16500, OGLUM03G16720, OGLUM03G17010, OGLUM03G17050, OGLUM03G17130, OGLUM03G17140, OGLUM03G17230, OGLUM03G17240, OGLUM03G17500, OGLUM03G17580, OGLUM03G18260, OGLUM03G18410, OGLUM03G18900,
OGLUM03G18940, OGLUM03G19560, OGLUM03G19720, OGLUM03G20660, OGLUM03G20730, OGLUM03G20740, OGLUM03G21860, OGLUM03G21950, OGLUM03G22160, OGLUM03G22300, OGLUM03G22480, OGLUM03G22570, OGLUM03G22730, OGLUM03G22800, OGLUM03G23000, OGLUM03G23140, OGLUM03G23260, OGLUM03G23800, OGLUM03G24020, OGLUM03G24160, OGLUM03G24380, OGLUM03G24390, OGLUM03G24920, OGLUM03G25070, OGLUM03G25080,
OGLUM03G25240, OGLUM03G25470, OGLUM03G25610, OGLUM03G25790, OGLUM03G25800, OGLUM03G25910, OGLUM03G26280, OGLUM03G26790, OGLUM03G26850, OGLUM03G26880, OGLUM03G26970, OGLUM03G27000, OGLUM03G27100, OGLUM03G27180, OGLUM03G27440, OGLUM03G27630, OGLUM03G27890, OGLUM03G28260, OGLUM03G28420, OGLUM03G28450, OGLUM03G28500, OGLUM03G28750, OGLUM03G29030, OGLUM03G29130, OGLUM03G29380,
OGLUM03G29490, OGLUM03G30180, OGLUM03G30460, OGLUM03G30490, OGLUM03G30820, OGLUM03G30890, OGLUM03G30980, OGLUM03G31510, OGLUM03G31520, OGLUM03G32110, OGLUM03G32130, OGLUM03G32160, OGLUM03G32190, OGLUM03G32250, OGLUM03G32920, OGLUM03G33330, OGLUM03G33430, OGLUM03G33800, OGLUM03G34220, OGLUM03G34290, OGLUM03G34360, OGLUM03G34470, OGLUM03G34480, OGLUM03G35040, OGLUM03G35340,
OGLUM03G35570, OGLUM03G36200, OGLUM03G36240, OGLUM03G36440, OGLUM03G37560, OGLUM03G37650, OGLUM03G38070, OGLUM03G38200, OGLUM03G38650, OGLUM03G38660, OGLUM03G38740, OGLUM03G38770, OGLUM03G38780, OGLUM03G39290, OGLUM03G39470, OGLUM03G39590, OGLUM03G39610, OGLUM03G40210, OGLUM03G40270, OGLUM03G40890, OGLUM03G41050, OGLUM03G41130, OGLUM03G41300, OGLUM03G41340, OGLUM03G41530,
OGLUM04G00160, OGLUM04G01150, OGLUM04G01810, OGLUM04G01830, OGLUM04G02170, OGLUM04G02410, OGLUM04G02740, OGLUM04G02980, OGLUM04G03080, OGLUM04G03150, OGLUM04G03460, OGLUM04G03880, OGLUM04G04070, OGLUM04G04270, OGLUM04G04560, OGLUM04G04980, OGLUM04G05920, OGLUM04G05950, OGLUM04G06180, OGLUM04G06360, OGLUM04G06370, OGLUM04G06490, OGLUM04G07480, OGLUM04G08060, OGLUM04G08120,
OGLUM04G08200, OGLUM04G08210, OGLUM04G08390, OGLUM04G08420, OGLUM04G08540, OGLUM04G08590, OGLUM04G08770, OGLUM04G08870, OGLUM04G09020, OGLUM04G09080, OGLUM04G09220, OGLUM04G09240, OGLUM04G09510, OGLUM04G09970, OGLUM04G09980, OGLUM04G10060, OGLUM04G10070, OGLUM04G10260, OGLUM04G10420, OGLUM04G10440, OGLUM04G10540, OGLUM04G10740, OGLUM04G12370, OGLUM04G12560, OGLUM04G12730,
OGLUM04G12790, OGLUM04G13180, OGLUM04G13840, OGLUM04G14110, OGLUM04G14120, OGLUM04G14370, OGLUM04G14770, OGLUM04G15410, OGLUM04G15450, OGLUM04G15960, OGLUM04G16120, OGLUM04G16260, OGLUM04G16690, OGLUM04G17340, OGLUM04G17480, OGLUM04G17510, OGLUM04G18420, OGLUM04G18570, OGLUM04G18580, OGLUM04G19060, OGLUM04G19080, OGLUM04G19110, OGLUM04G19690, OGLUM04G19700, OGLUM04G19850,
OGLUM04G19870, OGLUM04G19990, OGLUM04G20010, OGLUM04G20020, OGLUM04G20370, OGLUM04G20790, OGLUM04G21110, OGLUM04G21670, OGLUM04G21720, OGLUM04G21730, OGLUM04G21740, OGLUM04G21880, OGLUM04G22020, OGLUM04G22100, OGLUM04G22420, OGLUM04G22430, OGLUM04G22560, OGLUM04G22710, OGLUM04G22900, OGLUM04G23110, OGLUM04G23120, OGLUM04G23280, OGLUM04G23350, OGLUM04G23650, OGLUM04G24370,
OGLUM04G24430, OGLUM04G24560, OGLUM04G24690, OGLUM04G24710, OGLUM04G25080, OGLUM04G25280, OGLUM04G25590, OGLUM04G25830, OGLUM04G26270, OGLUM04G26460, OGLUM04G26710, OGLUM04G26810, OGLUM04G26850, OGLUM04G26910, OGLUM04G27010, OGLUM04G27140, OGLUM04G27640, OGLUM04G28260, OGLUM04G28620, OGLUM04G28960, OGLUM04G28970, OGLUM04G29180, OGLUM04G29390, OGLUM04G29670, OGLUM04G29870,
OGLUM05G00450, OGLUM05G00830, OGLUM05G01230, OGLUM05G01310, OGLUM05G01490, OGLUM05G01860, OGLUM05G01980, OGLUM05G02070, OGLUM05G02140, OGLUM05G02670, OGLUM05G02730, OGLUM05G02800, OGLUM05G03230, OGLUM05G03490, OGLUM05G03500, OGLUM05G03890, OGLUM05G03910, OGLUM05G04090, OGLUM05G04150, OGLUM05G04210, OGLUM05G04360, OGLUM05G04410, OGLUM05G04620, OGLUM05G04790, OGLUM05G04980,
OGLUM05G05210, OGLUM05G05370, OGLUM05G05950, OGLUM05G05960, OGLUM05G06040, OGLUM05G06050, OGLUM05G06360, OGLUM05G06960, OGLUM05G06990, OGLUM05G07240, OGLUM05G07400, OGLUM05G07750, OGLUM05G08090, OGLUM05G08300, OGLUM05G09090, OGLUM05G09270, OGLUM05G09860, OGLUM05G10150, OGLUM05G10310, OGLUM05G10420, OGLUM05G10930, OGLUM05G11010, OGLUM05G11160, OGLUM05G12170, OGLUM05G12190,
OGLUM05G12290, OGLUM05G12310, OGLUM05G12580, OGLUM05G12830, OGLUM05G12910, OGLUM05G12930, OGLUM05G12980, OGLUM05G13270, OGLUM05G13280, OGLUM05G13450, OGLUM05G13470, OGLUM05G13660, OGLUM05G13670, OGLUM05G13730, OGLUM05G13750, OGLUM05G13890, OGLUM05G13910, OGLUM05G14120, OGLUM05G14270, OGLUM05G14300, OGLUM05G14310, OGLUM05G14510, OGLUM05G14690, OGLUM05G14710, OGLUM05G15230,
OGLUM05G15690, OGLUM05G15750, OGLUM05G15930, OGLUM05G15950, OGLUM05G16530, OGLUM05G16560, OGLUM05G16690, OGLUM05G16840, OGLUM05G16890, OGLUM05G17370, OGLUM05G17580, OGLUM05G17750, OGLUM05G17830, OGLUM05G18010, OGLUM05G18030, OGLUM05G18090, OGLUM05G18850, OGLUM05G19660, OGLUM05G19770, OGLUM05G19930, OGLUM05G20130, OGLUM05G20550, OGLUM05G20750, OGLUM05G20830, OGLUM05G20920,
OGLUM05G20930, OGLUM05G20960, OGLUM05G21120, OGLUM05G21320, OGLUM05G21350, OGLUM05G21860, OGLUM05G22180, OGLUM05G22450, OGLUM05G22520, OGLUM05G22650, OGLUM05G22720, OGLUM05G22870, OGLUM05G22980, OGLUM05G23410, OGLUM05G23450, OGLUM05G23580, OGLUM05G24430, OGLUM05G24660, OGLUM05G24950, OGLUM05G25080, OGLUM05G25270, OGLUM05G25280, OGLUM05G25510, OGLUM05G25610, OGLUM05G25710,
OGLUM05G25750, OGLUM05G25990, OGLUM05G26270, OGLUM05G26700, OGLUM05G26740, OGLUM05G27220, OGLUM05G27300, OGLUM05G27590, OGLUM05G27620, OGLUM05G27870, OGLUM05G28100, OGLUM05G28260, OGLUM05G28310, OGLUM05G28480, OGLUM05G29170, OGLUM05G29520, OGLUM06G00690, OGLUM06G00970, OGLUM06G01150, OGLUM06G01880, OGLUM06G02050, OGLUM06G02290, OGLUM06G02390, OGLUM06G02410, OGLUM06G02420,
OGLUM06G02580, OGLUM06G02900, OGLUM06G03280, OGLUM06G03540, OGLUM06G03690, OGLUM06G04120, OGLUM06G04150, OGLUM06G04190, OGLUM06G04740, OGLUM06G04870, OGLUM06G04970, OGLUM06G05020, OGLUM06G05100, OGLUM06G05880, OGLUM06G05910, OGLUM06G05980, OGLUM06G06050, OGLUM06G06470, OGLUM06G06550, OGLUM06G06770, OGLUM06G07040, OGLUM06G07360, OGLUM06G07450, OGLUM06G07660, OGLUM06G07680,
OGLUM06G07770, OGLUM06G07890, OGLUM06G08020, OGLUM06G08240, OGLUM06G08350, OGLUM06G08500, OGLUM06G08510, OGLUM06G09040, OGLUM06G09050, OGLUM06G09420, OGLUM06G09790, OGLUM06G09900, OGLUM06G10290, OGLUM06G10310, OGLUM06G10350, OGLUM06G10360, OGLUM06G10610, OGLUM06G10710, OGLUM06G10800, OGLUM06G10910, OGLUM06G11250, OGLUM06G11280, OGLUM06G11380, OGLUM06G11580, OGLUM06G11690,
OGLUM06G11760, OGLUM06G11790, OGLUM06G11850, OGLUM06G12290, OGLUM06G12540, OGLUM06G12560, OGLUM06G12700, OGLUM06G13030, OGLUM06G13950, OGLUM06G14080, OGLUM06G14890, OGLUM06G15200, OGLUM06G15340, OGLUM06G15380, OGLUM06G16150, OGLUM06G16570, OGLUM06G16630, OGLUM06G16670, OGLUM06G16730, OGLUM06G16860, OGLUM06G16970, OGLUM06G17120, OGLUM06G17290, OGLUM06G17940, OGLUM06G18480,
OGLUM06G19030, OGLUM06G19120, OGLUM06G19230, OGLUM06G19860, OGLUM06G19880, OGLUM06G20010, OGLUM06G20450, OGLUM06G20460, OGLUM06G20490, OGLUM06G20940, OGLUM06G21160, OGLUM06G21200, OGLUM06G22040, OGLUM06G22940, OGLUM06G23000, OGLUM06G23070, OGLUM06G23150, OGLUM06G23400, OGLUM06G23410, OGLUM06G24310, OGLUM06G24590, OGLUM06G24600, OGLUM06G24610, OGLUM06G24630, OGLUM06G25400,
OGLUM06G25500, OGLUM06G25750, OGLUM06G26350, OGLUM06G26390, OGLUM06G26440, OGLUM06G26660, OGLUM06G26840, OGLUM06G27030, OGLUM06G27120, OGLUM06G27130, OGLUM06G27140, OGLUM06G27380, OGLUM06G28520, OGLUM06G28630, OGLUM06G28670, OGLUM06G28840, OGLUM06G29370, OGLUM06G29480, OGLUM07G00380, OGLUM07G01210, OGLUM07G01230, OGLUM07G02270, OGLUM07G02650, OGLUM07G03130, OGLUM07G03170,
OGLUM07G03240, OGLUM07G03250, OGLUM07G03270, OGLUM07G03440, OGLUM07G03520, OGLUM07G03620, OGLUM07G03680, OGLUM07G03890, OGLUM07G03900, OGLUM07G04020, OGLUM07G04150, OGLUM07G04300, OGLUM07G04590, OGLUM07G05130, OGLUM07G05470, OGLUM07G05590, OGLUM07G05970, OGLUM07G06080, OGLUM07G06250, OGLUM07G06460, OGLUM07G06470, OGLUM07G06520, OGLUM07G06540, OGLUM07G06830, OGLUM07G07080,
OGLUM07G07230, OGLUM07G07650, OGLUM07G07660, OGLUM07G07750, OGLUM07G07900, OGLUM07G08250, OGLUM07G08470, OGLUM07G08780, OGLUM07G09080, OGLUM07G09090, OGLUM07G09190, OGLUM07G09560, OGLUM07G09650, OGLUM07G09730, OGLUM07G09760, OGLUM07G10290, OGLUM07G10310, OGLUM07G10630, OGLUM07G10850, OGLUM07G10900, OGLUM07G10970, OGLUM07G11080, OGLUM07G11410, OGLUM07G11750, OGLUM07G11880,
OGLUM07G12020, OGLUM07G12330, OGLUM07G12460, OGLUM07G12490, OGLUM07G12580, OGLUM07G13090, OGLUM07G13130, OGLUM07G13190, OGLUM07G13710, OGLUM07G13810, OGLUM07G14230, OGLUM07G14300, OGLUM07G14680, OGLUM07G14860, OGLUM07G15040, OGLUM07G15050, OGLUM07G15070, OGLUM07G15500, OGLUM07G16120, OGLUM07G16820, OGLUM07G16910, OGLUM07G17380, OGLUM07G17560, OGLUM07G18080, OGLUM07G18220,
OGLUM07G19530, OGLUM07G19960, OGLUM07G20020, OGLUM07G20810, OGLUM07G20940, OGLUM07G21090, OGLUM07G21110, OGLUM07G21510, OGLUM07G21610, OGLUM07G21700, OGLUM07G22130, OGLUM07G22520, OGLUM07G22620, OGLUM07G22710, OGLUM07G22740, OGLUM07G22910, OGLUM07G23090, OGLUM07G23160, OGLUM07G23210, OGLUM07G23220, OGLUM07G23370, OGLUM07G23480, OGLUM07G23780, OGLUM07G23790, OGLUM07G23810,
OGLUM07G23820, OGLUM07G23900, OGLUM07G24120, OGLUM07G24260, OGLUM07G24320, OGLUM07G24340, OGLUM07G24420, OGLUM07G24610, OGLUM07G24710, OGLUM07G24730, OGLUM07G25220, OGLUM07G25430, OGLUM07G25450, OGLUM07G25570, OGLUM07G25740, OGLUM07G26130, OGLUM07G26310, OGLUM07G26780, OGLUM08G01360, OGLUM08G01410, OGLUM08G01420, OGLUM08G01470, OGLUM08G01520, OGLUM08G01710, OGLUM08G01720,
OGLUM08G01860, OGLUM08G02010, OGLUM08G02330, OGLUM08G02510, OGLUM08G02590, OGLUM08G02680, OGLUM08G03290, OGLUM08G03850, OGLUM08G03880, OGLUM08G03900, OGLUM08G04050, OGLUM08G04310, OGLUM08G04550, OGLUM08G05090, OGLUM08G05380, OGLUM08G05640, OGLUM08G05700, OGLUM08G05730, OGLUM08G06010, OGLUM08G06290, OGLUM08G06540, OGLUM08G06550, OGLUM08G06590, OGLUM08G07020, OGLUM08G07790,
OGLUM08G07810, OGLUM08G08040, OGLUM08G08280, OGLUM08G08850, OGLUM08G08900, OGLUM08G09100, OGLUM08G09110, OGLUM08G09250, OGLUM08G09370, OGLUM08G09380, OGLUM08G09790, OGLUM08G09830, OGLUM08G09840, OGLUM08G09940, OGLUM08G10660, OGLUM08G11220, OGLUM08G11400, OGLUM08G11900, OGLUM08G12250, OGLUM08G12260, OGLUM08G12290, OGLUM08G13280, OGLUM08G14170, OGLUM08G14370, OGLUM08G14460,
OGLUM08G14530, OGLUM08G14600, OGLUM08G15400, OGLUM08G15420, OGLUM08G15430, OGLUM08G15620, OGLUM08G15870, OGLUM08G15980, OGLUM08G16080, OGLUM08G16170, OGLUM08G17080, OGLUM08G17230, OGLUM08G17480, OGLUM08G17960, OGLUM08G18110, OGLUM08G18230, OGLUM08G18520, OGLUM08G18660, OGLUM08G19180, OGLUM08G19190, OGLUM08G19220, OGLUM08G19280, OGLUM08G19290, OGLUM08G19490, OGLUM08G19770,
OGLUM08G19870, OGLUM08G19910, OGLUM08G19990, OGLUM08G20370, OGLUM08G21290, OGLUM08G21780, OGLUM08G22000, OGLUM08G22150, OGLUM08G22350, OGLUM08G22460, OGLUM08G22660, OGLUM08G22810, OGLUM08G22850, OGLUM08G23010, OGLUM08G23040, OGLUM08G23120, OGLUM08G23170, OGLUM08G23560, OGLUM08G23650, OGLUM08G23990, OGLUM08G24120, OGLUM08G24550, OGLUM08G24740, OGLUM08G24760, OGLUM08G25300,
OGLUM09G00540, OGLUM09G00690, OGLUM09G01150, OGLUM09G01160, OGLUM09G01310, OGLUM09G01440, OGLUM09G02310, OGLUM09G02800, OGLUM09G02980, OGLUM09G03540, OGLUM09G03580, OGLUM09G03760, OGLUM09G04130, OGLUM09G04320, OGLUM09G04410, OGLUM09G04710, OGLUM09G04990, OGLUM09G05450, OGLUM09G05560, OGLUM09G05750, OGLUM09G06210, OGLUM09G06700, OGLUM09G06710, OGLUM09G06760, OGLUM09G06770,
OGLUM09G07470, OGLUM09G07700, OGLUM09G07730, OGLUM09G07940, OGLUM09G08180, OGLUM09G09770, OGLUM09G09790, OGLUM09G09960, OGLUM09G10280, OGLUM09G10600, OGLUM09G10810, OGLUM09G11040, OGLUM09G11350, OGLUM09G11540, OGLUM09G11610, OGLUM09G11640, OGLUM09G11970, OGLUM09G12370, OGLUM09G13230, OGLUM09G13720, OGLUM09G13840, OGLUM09G14060, OGLUM09G14170, OGLUM09G14240, OGLUM09G14370,
OGLUM09G14420, OGLUM09G14760, OGLUM09G14780, OGLUM09G14810, OGLUM09G14940, OGLUM09G14970, OGLUM09G14980, OGLUM09G15090, OGLUM09G15140, OGLUM09G15780, OGLUM09G15920, OGLUM09G16370, OGLUM09G16510, OGLUM09G16630, OGLUM09G16660, OGLUM09G17230, OGLUM09G17520, OGLUM09G17790, OGLUM09G17870, OGLUM09G18300, OGLUM09G18480, OGLUM09G18520, OGLUM09G18540, OGLUM09G18810, OGLUM09G18830,
OGLUM09G19090, OGLUM09G19410, OGLUM09G19430, OGLUM09G19490, OGLUM09G19610, OGLUM09G19910, OGLUM09G19970, OGLUM09G20340, OGLUM09G20360, OGLUM09G20390, OGLUM10G00180, OGLUM10G00570, OGLUM10G01060, OGLUM10G01230, OGLUM10G03000, OGLUM10G03370, OGLUM10G03610, OGLUM10G03680, OGLUM10G04010, OGLUM10G04680, OGLUM10G04740, OGLUM10G05250, OGLUM10G05440, OGLUM10G06230, OGLUM10G06350,
OGLUM10G07180, OGLUM10G07590, OGLUM10G07650, OGLUM10G07950, OGLUM10G08010, OGLUM10G08960, OGLUM10G09050, OGLUM10G09140, OGLUM10G09330, OGLUM10G09760, OGLUM10G09800, OGLUM10G09870, OGLUM10G09980, OGLUM10G10160, OGLUM10G10660, OGLUM10G11070, OGLUM10G11190, OGLUM10G11210, OGLUM10G11760, OGLUM10G12030, OGLUM10G12090, OGLUM10G12100, OGLUM10G12250, OGLUM10G12470, OGLUM10G12550,
OGLUM10G12650, OGLUM10G13690, OGLUM10G13700, OGLUM10G14190, OGLUM10G14380, OGLUM10G14430, OGLUM10G14710, OGLUM10G15010, OGLUM10G15230, OGLUM10G15390, OGLUM10G15870, OGLUM10G17170, OGLUM10G17650, OGLUM10G17890, OGLUM10G17920, OGLUM10G18230, OGLUM10G18310, OGLUM10G18370, OGLUM10G18510, OGLUM10G18520, OGLUM10G18720, OGLUM10G18770, OGLUM10G18880, OGLUM10G19220, OGLUM10G19340,
OGLUM10G19440, OGLUM11G00400, OGLUM11G01870, OGLUM11G02070, OGLUM11G02330, OGLUM11G02900, OGLUM11G02980, OGLUM11G03100, OGLUM11G03180, OGLUM11G03280, OGLUM11G03450, OGLUM11G03980, OGLUM11G04170, OGLUM11G04440, OGLUM11G04580, OGLUM11G04630, OGLUM11G04640, OGLUM11G04760, OGLUM11G04770, OGLUM11G05400, OGLUM11G05490, OGLUM11G05570, OGLUM11G05810, OGLUM11G05970, OGLUM11G06890,
OGLUM11G06900, OGLUM11G06910, OGLUM11G07670, OGLUM11G07970, OGLUM11G08340, OGLUM11G08530, OGLUM11G08720, OGLUM11G09880, OGLUM11G10190, OGLUM11G10430, OGLUM11G10550, OGLUM11G10560, OGLUM11G10620, OGLUM11G10860, OGLUM11G10900, OGLUM11G12000, OGLUM11G12110, OGLUM11G12130, OGLUM11G12200, OGLUM11G12670, OGLUM11G13250, OGLUM11G13420, OGLUM11G14010, OGLUM11G14320, OGLUM11G14500,
OGLUM11G14540, OGLUM11G14690, OGLUM11G14990, OGLUM11G15150, OGLUM11G15230, OGLUM11G15370, OGLUM11G15410, OGLUM11G15630, OGLUM11G15970, OGLUM11G16900, OGLUM11G17450, OGLUM11G17640, OGLUM11G17690, OGLUM11G17740, OGLUM11G18080, OGLUM11G18270, OGLUM11G18350, OGLUM11G18420, OGLUM11G18460, OGLUM11G18700, OGLUM11G18720, OGLUM11G18740, OGLUM11G18950, OGLUM11G18960, OGLUM11G19140,
OGLUM11G19870, OGLUM11G20410, OGLUM11G20430, OGLUM11G20520, OGLUM11G20830, OGLUM11G21230, OGLUM11G21490, OGLUM11G21860, OGLUM11G21880, OGLUM11G22820, OGLUM12G00270, OGLUM12G00570, OGLUM12G00790, OGLUM12G00800, OGLUM12G00850, OGLUM12G01270, OGLUM12G01410, OGLUM12G01710, OGLUM12G02700, OGLUM12G02710, OGLUM12G02800, OGLUM12G02920, OGLUM12G03230, OGLUM12G03320, OGLUM12G03510,
OGLUM12G04200, OGLUM12G04260, OGLUM12G04670, OGLUM12G05590, OGLUM12G05950, OGLUM12G05960, OGLUM12G06140, OGLUM12G06150, OGLUM12G06990, OGLUM12G07120, OGLUM12G07430, OGLUM12G07490, OGLUM12G07510, OGLUM12G07770, OGLUM12G07890, OGLUM12G07950, OGLUM12G08060, OGLUM12G08620, OGLUM12G08980, OGLUM12G09250, OGLUM12G09430, OGLUM12G09500, OGLUM12G09740, OGLUM12G09800, OGLUM12G09960,
OGLUM12G10020, OGLUM12G10110, OGLUM12G10120, OGLUM12G10440, OGLUM12G10470, OGLUM12G10490, OGLUM12G10730, OGLUM12G10860, OGLUM12G10950, OGLUM12G10970, OGLUM12G11150, OGLUM12G11410, OGLUM12G11470, OGLUM12G11640, OGLUM12G11650, OGLUM12G11940, OGLUM12G11970, OGLUM12G12090, OGLUM12G12290, OGLUM12G12340, OGLUM12G12670, OGLUM12G13270, OGLUM12G13410, OGLUM12G13500, OGLUM12G14090,
OGLUM12G14160, OGLUM12G14330, OGLUM12G14910, OGLUM12G14920, OGLUM12G15490, OGLUM12G15800, OGLUM12G15920, OGLUM12G16150, OGLUM12G16230, OGLUM12G16400, OGLUM12G16460, OGLUM12G16890, OGLUM12G16970, OGLUM12G17140, OGLUM12G17260, OGLUM12G17460, OGLUM12G17660, OGLUM12G17690, OGLUM12G17730, OGLUM12G17860, OGLUM12G18320, OGLUM12G18690, OGLUM12G18710, OGLUM12G18800, OGLUM12G19340,
OGLUM12G19470, OGLUM12G19810, OGLUM12G19850, OGLUM12G20080, OGLUM12G20380, OGLUM12G20580, OGLUM12G20840, OGLUM12G20930, OGLUM12G21130, OGLUM12G21150, OGLUM12G21740, OGLUM12G21770
